Organism: Novosphingobium olei. Proteins placed by automatic annotation (unreviewed entries).

Sub-pathway: sn-glycerol 3-phosphate from glycerol
Step 1 of 1: glycerol kinase (EC 2.7.1.30). Genes: glpK (HHL27_05195, A0A7Y0BME2)
  glycerol + ATP = sn-glycerol 3-phosphate + ADP + H(+) [RHEA:21644]

Pathway: glycerol degradation via glycerol kinase pathway (polyol metabolism) in Novosphingobium olei.
